miR-27 (seed UCACAGU)
Canis lupus familiaris, TargetScanHuman 8.0

Members: cfa-miR-27a UUCACAGUGGCUAAGUUCCG; cfa-miR-27b UUCACAGUGGCUAAGUUCUGC

Method: default predictions from seed matches in 3' UTRs; a lower score predicts stronger repression; sites lie in this species' sequence aligned to the human 3' UTR, and genes are matched by the human symbol

Cumulative weighted context++ score -0.4 or lower (157):
CACNA2D3, ST6GALNAC3, RGS1, OAF, C8orf4, TBL1Y, PDHX, DLL4, PAQR9, LIN54, RPS6KA5, SPRY2, AKIRIN1, INSM2, ADORA2B, PRKAA2, NETO1, RNF141, MAP2K4, SZRD1, RNF139, CSRP2, GPAM, ZNF143, NOVA1,
GCC2, TMUB1, TRIM23, HOXB8, POC1B-GALNT4, FLRT3, PPARG, GOLM1, ZIC5, SORL1, PANK1, MIER3, KATNBL1, COIL, MUC3A, FAM222B, SOX11, LBH, SRL, CREBRF, TFPI, GRIN2D, SEC22A, ZNF268, HOXA5,
ABHD17C, PCDH9, GNS, CNN3, TFRC, SFXN4, SMAD9, C1orf52, RPGRIP1L, UBE2V1, LRRC55, UNKL, KITLG, MTDH, GLTP, DDAH1, PARD6B, HBEGF, CSDC2, RAD51L3-RFFL, CDS1, BEX3, ST8SIA1, CYRIB, MSTN,
UBXN2A, TFAM, NPAS3, CA10, CDIP1, ALG10, FRS3, RIPOR2, OSBPL10, UBE2D1, RUNX1, TNPO1, AL355390.1, NR2F6, FOXJ3, RREB1, FBXW7, CCM2, PLK2, CCNG1, BCL3, UBE2N, PXN, PAIP2, USP46,
SLIT2, AFF4, PDIA5, NEURL4, MATN3, AQP11, TMCC1, SLC16A10, GXYLT1, EYA4, TTC39A, RAB24, BTG2, YWHAQ, SNX12, PKIA, C10orf137, REPS1, LRATD2, NDUFS4, PTGER3, GEMIN6, PPP4R2, GRB2, MICU3,
LPAR6, LONRF1, KCNJ6, RBPMS2, PRR3, SNAP25, NR2F2, FBXO10, PRKX, FAM184A, NCOA7, ASAH1, ROR1, ITSN2, ONECUT2, FOSB, PLCL2, GCA, MMD, GOSR2, ING5, CCNC, FAM193B, TMSB10, NABP1,
B4GALT3, EPB41L4A, NFIA, PSPC1, AICDA, DCUN1D4, FAM133B

Score from -0.4 to -0.2 (401):
ABCA1, ACVR1C, ADAMTS10, ADGRD1, AFAP1, AGFG1, AHSG, AKAP12, AL021546.6, AMD1, ANKRD40, APAF1, APPBP2, ARB2A, ARF3, ARHGAP1, ARID2, ARRDC4, ARX, ATF3, ATP6V1A, B3GNT7, B4GALNT4, BBC3, BDP1,
BEND4, BEND7, BICC1, BLOC1S5, BLTP1, BMI1, BMP2K, BMPR2, BRSK1, BRWD3, BTG1, C17orf85, C20orf194, C6orf120, C6orf211, CABLES2, CABP1, CACYBP, CALD1, CAMK2D, CAPZA1, CASP8, CBFB, CCDC28B, CCDC71,
CCDC92, CCNJ, CCNY, CD28, CDH11, CDH5, CDK18, CDR2, CEP135, CHIC1, CHST1, CIPC, CNOT1, COL21A1, COLGALT2, COMMD3-BMI1, CPEB3, CPEB4, CRACDL, CREB1, CSF1, CSRNP1, CTD-2140B24.4, CYP1B1, CYP39A1,
DCP2, DCX, DEPDC1B, DKK2, DNAJC13, DOT1L, DROSHA, DTNA, DUSP18, DUSP5, DVL2, E2F7, EDAR, EDEM3, EEIG1, EEPD1, EFNB2, ELFN2, ELL2, EN2, ENDOU, EPB41, EYA1, F3, FAM217B,
FAM78A, FAM91A1, FBLN2, FBLN5, FBXO33, FCRL1, FLJ00388, FOXO1, FOXP2, FOXP4, FUT9, GAB1, GABRA6, GALNT1, GALNT3, GALNT4, GALNT5, GALNT7, GATC, GDF6, GFPT2, GJD2, GLRA2, GMPS, GNG12,
GORASP1, GPATCH2L, GPD2, GPR135, GPR75, GRIK3, GRM5, GRSF1, GSPT2, H2AZ1, H3-3B, HACL1, HAPLN1, HAUS1, HCN4, HERPUD2, HGF, HMGCR, HNF4G, HNRNPF, HORMAD2, HOXA10, HOXA13, HOXC11, HOXC6,
HSP90AA1, HSPD1, ICOS, ID3, INPP5J, ISL1, ITGA2, ITGA8, KBTBD8, KCNA4, KCNA6, KCNK2, KDM3A, KDM7A, KHSRP, KIF21A, KLHL31, KRAS, KSR1, LANCL2, LARP4, LASP1, LCOR, LDLR, LIMK1,
LIN28B, LITAF, LOC611401, LONRF2, LPPR5, LRRC8B, LYSMD3, LYSMD4, MAL2, MAN1A1, MAN2A1, MANEA, MAP3K4, MARCHF6, MARCKS, MBTD1, MDM4, MED14, MEF2C, MEPCE, MFHAS1, MFSD2A, MICALCL, MIER2, MKNK2,
MMGT1, MMP16, MOB1B, MOSPD3, MSL1, MTSS2, MYEF2, NEDD4, NEURL1B, NEUROD6, NFE2L2, NFIB, NFKBID, NHLH2, NIP7, NIPAL4, NKAIN1, NKTR, NOL4, NPEPPS, NR5A2, NRARP, NRBF2, NREP, NRK,
NRP2, NRXN1, NUP153, NYAP2, ORC5, OTX2, PALM2AKAP2, PAPSS2, PAX9, PDE1C, PDE7B, PDGFRA, PDK4, PDPK1, PDS5B, PDXK, PDZK1IP1, PEG10, PHB1, PIP5K1B, PKIB, PLA2G1B, PLEKHA2, PLEKHA3, PLEKHH1,
PLEKHH2, PLPPR1, PMF1-BGLAP, PNISR, POGLUT1, POM121C, POU2F3, POU3F2, PPAP2B, PPM1E, PPP1CC, PPP4C, PRDM12, PRMT8, PSMA1, PURA, QKI, RAB11FIP1, RAB39B, RAB3IP, RAD9B, RALYL, RAP1B, RAP2B, RAPGEF2,
RASA2, RASSF3, RBBP6, RCAN2, RCBTB1, RETREG3, RFFL, RGS17, RNF144A, RNF207, RNF223, RNF38, RNGTT, RPL17-C18orf32, RSBN1L, RSF1, RUFY3, RYBP, SATB2, SCN3B, SEMA6A, SERBP1, SFSWAP, SGPP1, SH2D3C,
SH3BGRL2, SH3RF1, SHB, SHC4, SHE, SIK1, SKOR1, SLC16A1, SLC25A25, SLC35A3, SLC35F1, SLC35F3, SLC35F4, SLC39A11, SLC39A13, SLC6A1, SLITRK1, SMAD5, SMIM14, SMPD3, SMURF2, SNN, SOCS6, SOWAHA, SP1,
SPG11, SREK1, SRSF1, SS18L1, ST14, ST3GAL6, STAC, STAG1, STIM2, STK39, STRBP, STX16, STX17, SUCLG2, SUCO, TAB3, TADA1, TAF5L, TAOK1, TBPL1, TEX261, TGFBR3, TGOLN2, TLK2, TLNRD1,
TMEM167A, TMEM170A, TMEM170B, TMEM189-UBE2V1, TMEM233, TMEM248, TMX1, TNRC18, TNRC6A, TPPP, TRAPPC8, TRPV3, TSC1, TSC22D2, TSLP, TXN2, UAP1, UBE2F, UBE2W, UBR5, UGCG, UGT8, VANGL2, VASH2, VAT1L,
VAV2, VAV3, VCF2, VEGFB, VEGFC, VGLL2, VWC2L, WBP1L, WEE1, WNK3, WNT2B, WNT3A, WSB1, WWC1, YPEL3, YWHAB, ZBTB34, ZBTB37, ZBTB42, ZCCHC24, ZFP36L1, ZHX1, ZMYM4, ZNF385D, ZNF462,
ZNF800

Score weaker than -0.2, or not scored (800):
ABAT, ABCB11, ABCB9, ABCC9, ABHD13, ABHD5, ABHD6, ABL2, ACER2, ACLY, ACOT11, ACSBG1, ACVR2A, ACVR2B, ADAM19, ADAMTS5, ADAMTSL1, ADAMTSL3, ADCY3, ADCY6, ADD3, ADGRG6, ADGRL2, AEBP2, AFF3,
AGGF1, AGO2, AGPAT3, AGRN, AIDA, AK2, AK4, ALDH6A1, ALG8, ALG9, AMMECR1L, AMOTL2, ANK1, ANK2, ANK3, ANKIB1, ANKRD12, ANKRD17, ANTXR2, AP2B1, AP5M1, APBA2, APC, ARCN1, ARFGEF1,
ARHGAP19-SLIT1, ARHGEF26, ARID1B, ARID5B, ARIH1, ARL4C, ARMC8, ARPP19, ASB7, ASH2L, ASIC1, ATAD2B, ATF7IP, ATG7, ATL3, ATP10B, ATP11C, ATP2B1, ATP5MC3, ATPAF1, ATRN, ATRX, ATXN10, B3GAT2, BACE1,
BAHD1, BAZ2B, BBX, BCL2L13, BCL7A, BCLAF1, BCOR, BCORL1, BEND3, BHLHE41, BLTP3A, BMAL1, BMPR1A, BNIP3L, BRPF3, BRSK2, BZW1, C11orf30, C11orf84, C12orf49, C15orf27, C16orf52, C17orf96, C18orf32, C1GALT1,
C1orf21, C22orf29, C6orf223, C7orf41, CA12, CA7, CAB39, CACNA1A, CACNB2, CACNG2, CADM1, CALM3, CAMK1D, CAMK2A, CAMK4, CAND1, CAPN15, CAPRIN2, CASC10, CASC3, CATSPERG, CBFA2T3, CBLB, CBX5, CCDC120,
CCDC50, CCDC85C, CCN4, CCNA2, CCNG2, CCNK, CCNT1, CCSER1, CD2AP, CDC25B, CDC42BPB, CDH24, CDK14, CDK5R1, CDK6, CDK8, CDR2L, CDS2, CDX2, CDYL, CELF1, CELF2, CEMIP, CEP85L, CERS6,
CFDP1, CHD2, CHD6, CHD7, CHERP, CHKA, CHST2, CKAP4, CLCN3, CLCN5, CLPP, CLSTN2, CMTM4, CNNM2, CNOT7, CNTNAP2, COA7, COL11A2, COL27A1, COL5A1, CPD, CPNE2, CRTC1, CSNK1G1, CTDSP2,
CTH, CXADR, CYTH1, DAAM1, DCAF12, DCAF7, DCC, DCP1A, DENND11, DGKE, DGKG, DGKH, DIPK1A, DIRAS1, DLK1, DMRT3, DNAJC27, DPY19L3, DTX4, DUSP16, DYNLL2, DYRK1A, DYRK3, E2F6, EBF3,
ECE1, ECPAS, EDNRA, EFHD2, EGFR, EGR3, EHD3, EHF, EIF2S2, EIF5A2, ELAVL2, ELMO1, EMCN, EML1, ENAH, ENPEP, EPB41L1, EPC1, EPHB2, EPS8, ERC2, ERG, ERI3, ERMP1, FAM120A,
FAM13A, FAM168A, FAM169B, FAM222A, FAM81A, FASN, FBRSL1, FBXL20, FBXO32, FBXO45, FBXO46, FBXO48, FDX1, FEM1B, FEM1C, FGD6, FIGN, FKBP7, FLRT2, FN1, FNDC3A, FNDC4, FOXN3, FOXO3, FRMD4B,
FRMD6, FRMPD3, FRYL, FSTL4, FUBP1, FZD3, FZD4, FZD7, G6PC3, GABRB3, GABRP, GAREM, GATA2, GATA3, GATA6, GATAD2A, GFPT1, GGA2, GIPC1, GJA9, GLIPR2, GNA13, GNAQ, GOLGA1, GPD1L,
GPR174, GPR37, GPRIN3, GREM1, GRIN2A, GSE1, GSK3B, GSPT1, GTF2A1, GTF2I, GUCY1A2, GZF1, HAVCR1, HEG1, HEPHL1, HIC1, HIC2, HIP1, HIPK2, HIPK3, HIVEP2, HIVEP3, HLX, HMBOX1, HMGB3,
HMGCS1, HMGXB3, HRK, HS2ST1, HTT, HUNK, HYCC1, HYCC2, HYOU1, ID4, IFITM10, IGF1, IGLON5, IKZF1, IKZF2, IKZF5, IL10, IL6ST, INO80D, INSR, IPPK, IRF4, IRS1, ITGA1, ITGA5,
ITGB8, ITPKC, JADE2, JAZF1, JMJD1C, JOSD1, JPH1, KAT2B, KBTBD11, KCMF1, KCNA7, KCNJ3, KCNJ5, KCNK5, KCNMB4, KCNN3, KCTD16, KIAA0513, KIAA1430, KIAA2018, KIF21B, KIF3A, KIRREL1, KLF12, KLF3,
KLHL27, KLHL29, KLHL4, KMT2A, KMT2C, KPNA3, KPNA5, KPNA6, KPNB1, LANCL3, LAYN, LEP, LGALSL, LGI2, LHX8, LIFR, LIMK2, LIN7A, LIN7C, LIPH, LOC100856339, LOC608110, LOC610578, LONRF3, LOX,
LPCAT1, LPIN1, LPIN2, LRBA, LSM12, LYPD3, LZTS3, MAGI2, MAGI3, MAN2A2, MANEAL, MAP1B, MAP2K6, MAP2K7, MAP3K12, MAPK10, MAPK14, MAPK8IP3, MAPKAPK3, MAPT, MARCHF1, MARCHF5, MARCHF7, MARK1, MATN1,
MBD5, MBNL2, MBOAT2, MCL1, MDGA1, MDN1, MED12L, MED13, MEIS2, MET, METTL21A, METTL8, MGAT3, MIDN, MITF, MMP13, MN1, MRPS14, MSI1, MSI2, MSL2, MSN, MUC19, MYCBP, MYCBP2,
MYH10, MYOCD, MYT1, N4BP1, NAA15, NAA50, NACC2, NAP1L5, NAV1, NAV2, NBEAL1, NCALD, NCAM1, NCAM2, NCOA1, NCOA3, NCOA5, NEBL, NECAP1, NEK6, NEMP2, NEO1, NEUROD4, NEXMIF, NF1,
NFASC, NFATC1, NGFR, NGLY1, NHS, NLK, NPTN, NPTXR, NR1D2, NR2C2, NR6A1, NRAS, NRCAM, NRIP1, NRIP2, NSD1, NT5C1A, NUP43, NXF1, NXT2, OPA1, ORC6, OTULIN, PAK1, PAK6,
PALS2, PAN3, PAPPA, PAPPA2, PATZ1, PAX6, PCDH10, PCGF3, PCNX, PDE10A, PDE3A, PDK1, PDLIM2, PDP2, PDPN, PEAK1, PER2, PGAP1, PGM2L1, PHF13, PHF24, PHF7, PHLPP2, PIGA, PIGM,
PIK3CA, PISD, PITPNM2, PKNOX2, PLAA, PLAG1, PLAGL2, PLXND1, PNRC2, POLR3G, PON2, POU4F1, PPARD, PPFIA2, PPIF, PPIG, PPME1, PPP1R12A, PPP3R1, PPP6R3, PRDM16, PRICKLE2, PRKCB, PRKCD, PRKCH,
PRKG1, PRMT6, PRR14L, PRRC2C, PSEN1, PSME3IP1, PTCHD1, PTGDR, PTGFRN, PTGIS, PTGR3, PTPN9, PTPRJ, PTPRT, RAB11FIP2, RAB14, RAB3D, RAB4A, RAD54L2, RALGAPA2, RALGPS1, RARA, RASAL2, RASSF5, RBBP5,
RBM12B, RC3H1, RCOR3, RELN, REPS2, RESF1, RET, RFX3, RGL2, RGPD3, RGPD4, RGPD6, RGPD8, RHBDF2, RIC1, RIMS3, RIMS4, RIOK3, RIT1, RLIM, RMI2, RMND5A, RND3, RNF111, RNF146,
RNF150, RNF152, RNF182, RNF19B, ROBO1, RORA, RPN1, RPN2, RPP25, RPS6KB1, RSPO3, RUNX1T1, RXRA, SALL4, SAMD10, SAMD4A, SAP30BP, SBK1, SCAI, SCN1A, SCP2, SDC2, SEC24A, SEC31B, SELENOI,
SELENON, SEMA4F, SEMA6D, SEMA7A, SENP1, SEPTIN11, SEPTIN4, SERINC3, SERP1, SERTAD2, SERTAD3, SESN2, SESN3, SETD5, SETD7, SFPQ, SFRP1, SFXN2, SGMS1, SGPL1, SHANK3, SHC3, SHH, SHISA6, SHISAL1,
SHPRH, SIPA1L3, SIX1, SIX5, SLC1A2, SLC20A1, SLC22A23, SLC24A2, SLC24A4, SLC25A16, SLC25A44, SLC27A4, SLC30A7, SLC38A4, SLC49A4, SLC5A3, SLC6A6, SLC7A11, SLC9A7, SLCO5A1, SLITRK3, SMAD2, SMCR8, SMIM17, SMOC2,
SNAI1, SNAP91, SNX11, SNX18, SNX30, SNX33, SOCS4, SORBS1, SOS1, SOX7, SOX8, SP6, SPATA13, SPATA18, SPATA2, SPRY1, SPTLC2, SPTSSA, SPTY2D1, SREK1IP1, SRGAP2, SRGAP3, SRPK2, SRRM2, SRSF9,
SSBP2, SSH1, SSX2IP, ST3GAL2, STK10, STK32A, STK40, STMN2, STOX2, STRN, STX6, STXBP6, SUB1, SULT4A1, SUMO2, SUSD6, SUV420H1, SUZ12, SV2A, SYDE1, SYNRG, SYT1, SYT2, TAB2, TAPT1,
TARDBP, TBC1D8B, TBKBP1, TBX4, TEAD1, TET1, TET3, TFAP2B, TGFBR1, TGIF2, THRB, TIMM10, TIMM8A, TLR4, TM2D3, TMBIM6, TMED5, TMEM127, TMEM25, TMEM33, TMEM9B, TMTC2, TNF, TNFRSF11A, TNIK,
TOMM22, TOP1, TOX, TRABD2B, TRAF3, TRERF1, TRIM24, TRIM44, TRIP4, TRMT9B, TSLIG3A, TSPYL5, TTC39B, TTC9, TTYH3, TUFM, TXLNG, UBE2K, UBE2Q1, UBR1, UNC13C, UNC80, UPF1, UQCC1, USP31,
USP42, USP49, USP51, VANGL1, VCAN, VCF1, VSTM5, VWA3A, WASHC4, WDR37, WDR7, WDTC1, WIPF2, WNK1, WWC2, XIAP, XPO1, YAP1, YES1, ZBTB10, ZBTB18, ZBTB20, ZBTB39, ZBTB8B, ZC3H12D,
ZEB2, ZFAND3, ZFHX3, ZFHX4, ZFP1, ZFP36L2, ZKSCAN2, ZMAT3, ZNF106, ZNF148, ZNF189, ZNF280C, ZNF385A, ZNF395, ZNF516, ZNF579, ZNF597, ZNF608, ZNF618, ZNF704, ZNF783, ZNF827, ZNRD2, ZNRF2, ZZZ3
